A KEGG organism pathway
Organism: Thioalkalivibrio versutus (Prokaryotes > Bacteria > other Gammaproteobacteria > Thioalkalivibrio)
Genes are placed on KEGG's reference pathway by orthology. The organism may not use every step.

[Reactions]
* (Z)-But-2-ene-1,2,3-tricarboxylate <=> (2S,3R)-3-Hydroxybutane-1,2,3-tricarboxylate. (2S,3R)-3-Hydroxybutane-1,2,3-tricarboxylate <=> (Z)-But-2-ene-1,2,3-tricarboxylate + H2O (R04425, EC 4.2.1.99). Catalysed by aconitate hydratase A / 2-methylisocitrate dehydratase: acnA (TVD_06775).
* Propanoyl-CoA <=> Propionyladenylate. Propionyladenylate + CoA <=> AMP + Propanoyl-CoA (R00926, EC 6.2.1.1). Catalysed by acetyl-CoA synthetase: TVD_03980.
* Propionyladenylate <=> Propanoate. ATP + Propanoate <=> Diphosphate + Propionyladenylate (R01354, EC 6.2.1.1). Catalysed by acetyl-CoA synthetase: TVD_03980.
* Enzyme N6-(dihydrolipoyl)lysine => Enzyme N6-(lipoyl)lysine. Enzyme N6-(dihydrolipoyl)lysine + NAD+ <=> Enzyme N6-(lipoyl)lysine + NADH + H+ (R07618, EC 1.8.1.4). Catalysed by dihydrolipoyl dehydrogenase: TVD_10160, TVD_12040.
* Propenoyl-CoA => Propanoyl-CoA. Propanoyl-CoA + NADP+ <=> Propenoyl-CoA + NADPH + H+ (R00919, EC 1.3.1.-). Catalysed by acrylyl-CoA reductase (NADPH): TVD_08880.
* Acetyl-CoA => Malonyl-CoA. ATP + Acetyl-CoA + HCO3- <=> ADP + Orthophosphate + Malonyl-CoA (R00742, EC 6.4.1.2). Catalysed by acetyl-CoA carboxylase, biotin carboxylase subunit: TVD_01220; acetyl-CoA carboxylase carboxyl transferase subunit alpha: TVD_07195; acetyl-CoA carboxylase carboxyl transferase subunit beta: TVD_05525; acetyl-CoA carboxylase biotin carboxyl carrier protein: TVD_01225.
* Succinate <=> Succinyl-CoA. ATP + Succinate + CoA <=> ADP + Orthophosphate + Succinyl-CoA (R00405, EC 6.2.1.5). Catalysed by succinyl-CoA synthetase alpha subunit: TVD_11330; succinyl-CoA synthetase beta subunit: sucC (TVD_11335).

Name of this pathway: Propanoate metabolism - Thioalkalivibrio versutus
KEGG pathway tvr00640
Class: Metabolism > Carbohydrate metabolism
